Glutamate metabolism in Domibacillus antri XD80
Subsystem of EMBL GEMs Domibacillus antri XD80, a genome-scale metabolic model of Domibacillus antri XD80. It holds 4 reactions and 5 genes.
The model file names no subsystems; reactions are grouped by the subsystem or pathway that their identifiers have in BiGG, VMH, KEGG or MetaCyc, so a group may be only a fragment of its pathway.

1. Glutamine synthetase, EC 6.3.1.2
   ATP + L-Glutamate + Ammonium => ADP + L-Glutamine + H+ + Phosphate  (cytosol)
   Genes: WP_075399530.1

2. Glutamate synthase (NADPH), EC 1.4.1.13
   2-Oxoglutarate + L-Glutamine + H+ + NADPH => 2 L-Glutamate + NADP+  (cytosol)
   Genes: WP_075397302.1 and WP_075397303.1

3. Glutamate dehydrogenase  NAD, EC 1.4.1.4
   L-Glutamate + H2O + NAD+ => 2-Oxoglutarate + H+ + NADH + Ammonium  (cytosol)
   Genes: WP_075397275.1

4. Glutamate dehydrogenase (NADP), EC 1.4.1.4
   L-Glutamate + H2O + NADP+ <=> 2-Oxoglutarate + H+ + NADPH + Ammonium  (cytosol)
   Genes: WP_075399793.1

Genes: WP_075399530.1, WP_075397275.1, WP_075399793.1, WP_075397302.1, WP_075397303.1